One subsystem of EMBL GEMs Thermosipho affectus ik275mar, a genome-scale metabolic model of Thermosipho affectus ik275mar: 20 reactions and 24 genes.
The model file names no subsystems; reactions are grouped by the subsystem or pathway that their identifiers have in BiGG, VMH, KEGG or MetaCyc, so a group may be only a fragment of its pathway.

reaction | equation | compartment | EC | gene rule | PMID
Alcohol dehydrogenase (ethanol, NADP) | Ethanol + NADP+ <-> Acetaldehyde + H+ + NADPH | cytosol | 1.1.1.1, 1.1.1.184, 1.1.1.2 | - | -
Enolase | D-Glycerate 2-phosphate <-> H2O + Phosphoenolpyruvate | cytosol | 4.2.1.11 | WP_077197894.1 | -
Pyruvate kinase | ADP + H+ + Phosphoenolpyruvate -> ATP + Pyruvate | cytosol | 2.7.1.40 | WP_077198337.1 | -
Glycine-cleavage complex | NAD+ + Dihydrolipolprotein -> H+ + NADH + Lipoylprotein | cytosol | 1.8.1.4 | WP_075665067.1 and WP_075665220.1 and WP_077197777.1 and WP_077198191.1 | -
Phosphoglycerate mutase | D-Glycerate 2-phosphate <-> 3-Phospho-D-glycerate | cytosol | 5.4.2.12 | WP_077198627.1 | -
Phosphoglycerate kinase | 3-Phospho-D-glycerate + ATP <-> 3-Phospho-D-glyceroyl phosphate + ADP | cytosol | 2.7.2.3 | WP_077198531.1 | -
Glyceraldehyde-3-phosphate dehydrogenase | Glyceraldehyde 3-phosphate + NAD+ + Phosphate <-> 3-Phospho-D-glyceroyl phosphate + H+ + NADH | cytosol | 1.2.1.59 | WP_077198532.1 | -
Fructose 6-phosphate aldolase | D-Fructose 6-phosphate <-> Dihydroxyacetone + Glyceraldehyde 3-phosphate | cytosol | 4.1.2 | - | -
Fructose-bisphosphate aldolase | D-Fructose 1,6-bisphosphate <-> Dihydroxyacetone phosphate + Glyceraldehyde 3-phosphate | cytosol | 4.1.2.13 | WP_077198536.1 | -
Triose-phosphate isomerase | Dihydroxyacetone phosphate <-> Glyceraldehyde 3-phosphate | cytosol | 5.3.1.1 | WP_077198531.1 | -
Fructose-bisphosphatase | D-Fructose 1,6-bisphosphate + H2O -> D-Fructose 6-phosphate + Phosphate | cytosol | 3.1.3.11 | WP_075665932.1 or WP_077198478.1 | -
Phosphofructokinase | ATP + D-Fructose 6-phosphate -> ADP + D-Fructose 1,6-bisphosphate + H+ | cytosol | 2.7.1.11 | WP_075665172.1 or WP_075665234.1 or WP_075666570.1 | -
Glucose-6-phosphate isomerase | D-Glucose 6-phosphate <-> D-Fructose 6-phosphate | cytosol | 5.3.1.9 | WP_075665180.1 | -
Glucose-6-phosphate phosphatase | D-Glucose 6-phosphate + H2O -> D-Glucose + Phosphate | cytosol | 3.1.3.9 | WP_077198239.1 | -
Hexokinase (D-glucose:ATP) | ATP + D-Glucose -> ADP + D-Glucose 6-phosphate + H+ | cytosol | 2.7.1.2 | WP_075665161.1 or WP_077198466.1 | -
1,4-alpha-glucan branching enzyme (glycogen -> bglycogen) | Glycogen -> Branching glycogen | cytosol | 2.4.1.18 | - | -
Glycogen phosphorylase | Branching glycogen + Phosphate -> D-Glucose 1-phosphate | cytosol | 2.4.1.1 | WP_075665117.1 | -
Glucose-1-phosphate adenylyltransferase | ATP + D-Glucose 1-phosphate + H+ -> ADPglucose + Diphosphate | cytosol | 2.7.7.27 | WP_075665454.1 or WP_077197930.1 | -
Glycogen synthase (ADPGlc) | ADPglucose -> ADP + Glycogen + H+ | cytosol | 2.4.1.21 | WP_077197738.1 or WP_077197850.1 | -
Glycogen phosphorylase | Glycogen + Phosphate -> D-Glucose 1-phosphate | cytosol | - | WP_075665117.1 | -

Subsystem: Glycolysis / Gluconeogenesis